Amino sugar and nucleotide sugar metabolism - Pandoraea sputorum
KEGG pathway pspu00520
Organism: Pandoraea sputorum (Prokaryotes > Bacteria > Betaproteobacteria > Pandoraea)
Projected from a reference pathway through KEGG orthologs, so not all of it need apply to this organism.
Class: Metabolism > Carbohydrate metabolism

## UDP-MurNAc biosynthesis, Fru-6P => UDP-MurNAc (module M00995, complete in this genome)
1) D-Fructose 6-phosphate => D-Glucosamine 6-phosphate. L-Glutamine + D-Fructose 6-phosphate <=> L-Glutamate + D-Glucosamine 6-phosphate (R00768, EC 2.6.1.16). Catalysed by glutamine---fructose-6-phosphate transaminase (isomerizing): NA29_05865, NA29_20245.
2) D-Glucosamine 6-phosphate <=> alpha-D-Glucosamine 1-phosphate. alpha-D-Glucosamine 1-phosphate <=> D-Glucosamine 6-phosphate (R02060, EC 5.4.2.10). Catalysed by phosphoglucosamine mutase: NA29_11515.
3) alpha-D-Glucosamine 1-phosphate => N-Acetyl-alpha-D-glucosamine 1-phosphate. Acetyl-CoA + alpha-D-Glucosamine 1-phosphate <=> CoA + N-Acetyl-alpha-D-glucosamine 1-phosphate (R05332, EC 2.3.1.157). Catalysed by bifunctional UDP-N-acetylglucosamine pyrophosphorylase / glucosamine-1-phosphate N-acetyltransferase: NA29_05860.
4) N-Acetyl-alpha-D-glucosamine 1-phosphate => UDP-N-acetyl-alpha-D-glucosamine. UTP + N-Acetyl-alpha-D-glucosamine 1-phosphate <=> Diphosphate + UDP-N-acetyl-alpha-D-glucosamine (R00416, EC 2.7.7.23). Catalysed by bifunctional UDP-N-acetylglucosamine pyrophosphorylase / glucosamine-1-phosphate N-acetyltransferase: NA29_05860.
5) UDP-N-acetyl-alpha-D-glucosamine => UDP-N-acetyl-3-(1-carboxyvinyl)-D-glucosamine. Phosphoenolpyruvate + UDP-N-acetyl-alpha-D-glucosamine <=> UDP-N-acetyl-3-(1-carboxyvinyl)-D-glucosamine + Orthophosphate (R00660, EC 2.5.1.7). Catalysed by UDP-N-acetylglucosamine 1-carboxyvinyltransferase: NA29_00135, NA29_02410.
6) UDP-N-acetyl-3-(1-carboxyvinyl)-D-glucosamine => UDP-N-acetylmuramate. UDP-N-acetylmuramate + NAD+ <=> UDP-N-acetyl-3-(1-carboxyvinyl)-D-glucosamine + NADH + H+ (R03191, EC 1.3.1.98). Catalysed by UDP-N-acetylmuramate dehydrogenase: NA29_24255. Alternatively: UDP-N-acetylmuramate + NADP+ <=> UDP-N-acetyl-3-(1-carboxyvinyl)-D-glucosamine + NADPH + H+ (R03192, EC 1.3.1.98). Catalysed by UDP-N-acetylmuramate dehydrogenase: NA29_24255.

## UDP-MurNAc biosynthesis, anhMurNAc => UDP-MurNAc (module M00996, complete in this genome)
1) 1,6-Anhydro-N-acetyl-beta-muramate => N-Acetylmuramic acid 6-phosphate. ATP + 1,6-Anhydro-N-acetyl-beta-muramate + H2O <=> ADP + N-Acetylmuramic acid 6-phosphate (R12755, EC 2.7.1.170). Catalysed by anhydro-N-acetylmuramic acid kinase: NA29_08810.
2) N-Acetylmuramic acid 6-phosphate => N-Acetylmuramate. N-Acetylmuramic acid 6-phosphate + H2O <=> N-Acetylmuramate + Orthophosphate (R11785, EC 3.1.3.105). Catalysed by N-acetyl-D-muramate 6-phosphate phosphatase: NA29_19920.
3) N-Acetylmuramate => N-Acetylmuramic acid alpha-1-phosphate. N-Acetylmuramate + ATP <=> N-Acetylmuramic acid alpha-1-phosphate + ADP (R11024, EC 2.7.1.221). Catalysed by N-acetylmuramate 1-kinase: NA29_00910.
4) N-Acetylmuramic acid alpha-1-phosphate => UDP-N-acetylmuramate. N-Acetylmuramic acid alpha-1-phosphate + UTP <=> UDP-N-acetylmuramate + Diphosphate (R11025, EC 2.7.7.99). Catalysed by N-acetyl-alpha-D-muramate 1-phosphate uridylyltransferase: NA29_00915.

## UDP-Glc biosynthesis, Glc => UDP-Glc (module M00549, complete in this genome)
1) alpha-D-Glucose => alpha-D-Glucose 6-phosphate. ATP + alpha-D-Glucose <=> ADP + alpha-D-Glucose 6-phosphate (R01786, EC 2.7.1.2). Catalysed by glucokinase: NA29_22435.
2) alpha-D-Glucose 6-phosphate <=> D-Glucose 1-phosphate. D-Glucose 1-phosphate <=> alpha-D-Glucose 6-phosphate (R00959, EC 5.4.2.2). Catalysed by phosphomannomutase / phosphoglucomutase: NA29_00525.
3) D-Glucose 1-phosphate <=> UDP-glucose. UTP + D-Glucose 1-phosphate <=> Diphosphate + UDP-glucose (R00289, EC 2.7.7.9). Catalysed by UTP--glucose-1-phosphate uridylyltransferase: NA29_12085.

## GDP-Man biosynthesis, Fru-6P => GDP-Man (module M01000, complete in this genome)
1) D-Fructose 6-phosphate <=> D-Mannose 6-phosphate. D-Mannose 6-phosphate <=> D-Fructose 6-phosphate (R00772, EC 5.3.1.8). Catalysed by mannose-1-phosphate guanylyltransferase / mannose-6-phosphate isomerase: NA29_02910, NA29_03280.
2) D-Mannose 6-phosphate <=> D-Mannose 1-phosphate (R01818, EC 5.4.2.8). Catalysed by phosphomannomutase / phosphoglucomutase: NA29_00525.
3) D-Mannose 1-phosphate <=> GDP-mannose. GTP + D-Mannose 1-phosphate <=> Diphosphate + GDP-mannose (R00885, EC 2.7.7.13). Catalysed by mannose-1-phosphate guanylyltransferase / mannose-6-phosphate isomerase: NA29_02910, NA29_03280.

## Further reactions
* UDP-glucose => UDP-glucuronate. UDP-glucose + H2O + 2 NAD+ <=> UDP-glucuronate + 2 NADH + 2 H+ (R00286, EC 1.1.1.22). Catalysed by UDPglucose 6-dehydrogenase: NA29_21910.
* UDP-glucose <=> UDP-alpha-D-galactose (R00291, EC 5.1.3.2). Catalysed by UDP-glucose 4-epimerase: NA29_16965.
* N-Acetyl-D-glucosamine => N-Acetyl-alpha-D-glucosamine 1-phosphate. N-Acetyl-D-glucosamine + ATP <=> N-Acetyl-alpha-D-glucosamine 1-phosphate + ADP (R08968, EC 2.7.1.162, 2.7.1.-). Catalysed by N-acetylmuramate 1-kinase: NA29_00910.
* Chitobiose => N-Acetyl-D-glucosamine. Chitobiose + H2O <=> 2 N-Acetyl-D-glucosamine (R00022, EC 3.2.1.52). Catalysed by beta-N-acetylhexosaminidase: NA29_24970.
* alpha-D-Glucose 6-phosphate <=> beta-D-Fructose 6-phosphate (R02740, EC 5.3.1.9). Catalysed by glucose-6-phosphate isomerase: NA29_14580.
* alpha-D-Glucose 6-phosphate <=> D-Fructose 6-phosphate (R13199, EC 5.3.1.9). Catalysed by glucose-6-phosphate isomerase: NA29_14580.
* D-Mannose => D-Mannose 6-phosphate. Protein N(pi)-phospho-L-histidine + D-Mannose <=> Protein histidine + D-Mannose 6-phosphate (R02630, EC 2.7.1.191). Catalysed by mannose PTS system EIIA component: NA29_06715.
* GDP-L-fucose <=> GDP-4-dehydro-6-deoxy-D-mannose. GDP-L-fucose + NADP+ <=> GDP-4-dehydro-6-deoxy-D-mannose + NADPH + H+ (R05692, EC 1.1.1.271). Catalysed by GDP-L-fucose synthase: NA29_03285.
* D-Fructose => D-Fructose 6-phosphate. ATP + D-Fructose <=> ADP + D-Fructose 6-phosphate (R00760, EC 2.7.1.4). Catalysed by fructokinase: NA29_22700.

## Other genes on the map
* NA29_17665: UDP-4-amino-4-deoxy-L-arabinose-oxoglutarate aminotransferase [K10012; EC 2.4.2.53]
* NA29_17675: chitin deacetylase [K13014; EC 3.5.1.-]
* NA29_03290: GDP-mannose 4,6-dehydratase [K01711; EC 4.2.1.47]
* NA29_11865: CDP-6-deoxy-delta-3,4-glucoseen reductase [K00523; EC 1.17.1.1]
* NA29_23925: CDP-6-deoxy-delta-3,4-glucoseen reductase [K00523; EC 1.17.1.1]

## Compounds on the reference map, across all species
UDP-glucose; D-Glucose; UDP-N-acetyl-alpha-D-glucosamine; UDP-alpha-D-galactose; D-Fructose 6-phosphate; D-Fructose; GDP-mannose; D-Glucose 1-phosphate; CMP-N-acetylneuraminate; N-Acetyl-D-glucosamine; D-Mannose; UDP-glucuronate; D-Xylose; UDP-D-xylose; D-Glucuronate; UDP-N-acetyl-D-galactosamine; D-Arabinose; L-Arabinose; alpha-D-Glucose; N-Acetylneuraminate; D-Mannose 6-phosphate; GDP-L-fucose; D-Glucosamine; D-Galacturonate; D-Glucosamine 6-phosphate; N-Acetyl-D-glucosamine 6-phosphate; GDP-glucose; alpha-D-Galactose 1-phosphate; Chitin; ADP-glucose; CDP-glucose; UDP-D-galacturonate; D-Mannose 1-phosphate; N-Acetyl-D-mannosamine; alpha-D-Glucose 6-phosphate; Pectin; Chitosan; UDP-L-arabinose; GDP-D-mannuronate; alpha-D-Galactose; Ferricytochrome b5; Ferrocytochrome b5; L-Fucose; UDP-N-acetylmuramate; N-Acetyl-D-galactosamine; UDP-N-acetyl-D-mannosamine; CDP-4-dehydro-6-deoxy-D-glucose; GDP-4-dehydro-6-deoxy-D-mannose; UDP-apiose; Chitobiose; CDP-abequose; UDP-L-rhamnose; GDP-L-galactose; 1,4-beta-D-Xylan; Arabinan; N-Acetylmuramate; GDP-6-deoxy-D-talose; L-Fucose 1-phosphate; GDP-6-deoxy-D-mannose; N-Glycoloyl-neuraminate; CDP-3,6-dideoxy-D-glucose; CDP-3,6-dideoxy-D-mannose; CMP-N-glycoloylneuraminate; UDP-alpha-D-galactofuranose; beta-L-Arabinose 1-phosphate; 1-Phospho-alpha-D-galacturonate; UDP-4-dehydro-6-deoxy-D-glucose; N-Acetyl-D-mannosamine 6-phosphate; CDP-4-dehydro-3,6-dideoxy-D-glucose; N-Acetyl-alpha-D-glucosamine 1-phosphate; UDP-N-acetyl-2-amino-2-deoxy-D-glucuronate; UDP-2-acetamido-4-dehydro-2,6-dideoxyglucose; UDP-2-acetamido-4-amino-2,4,6-trideoxy-alpha-D-glucose; UDP-N-acetyl-3-(1-carboxyvinyl)-D-glucosamine; D-Glucuronate 1-phosphate; D-Glucosaminide; alpha-D-Glucosamine 1-phosphate; UDP-N-acetyl-D-mannosaminouronate; N-Acetylneuraminate 9-phosphate; D-Galactosamine 6-phosphate; UDP-6-sulfoquinovose; UDP-N-acetyl-D-galactosaminuronic acid; GDP-L-gulose; UDP-L-Ara4N; UDP-L-Ara4FN; UDP-L-Ara4O; Undecaprenyl phosphate alpha-L-Ara4FN; Undecaprenyl phosphate alpha-L-Ara4N; alpha-D-Arabinopyranose 1-phosphate; N-Acetylmuramic acid 6-phosphate; GDP-D-arabinopyranose; CDP-4-dehydro-3,6-dideoxy-D-glucose epimer; CDP-ascarylose; UDP-4-keto-rhamnose; N-Acetyl-alpha-D-galactosamine 1-phosphate; UDP-L-arabinofuranose; UDP-2,3-diacetamido-2,3-dideoxy-alpha-D-glucuronate; UDP-2,3-diacetamido-2,3-dideoxy-alpha-D-mannuronate; 1,6-Anhydro-N-acetyl-beta-muramate; UDP-2-acetamido-2,6-dideoxy-beta-L-arabino-hexos-4-ulose; UDP-4-amino-4,6-dideoxy-N-acetyl-beta-L-altrosamine; UDP-2,4-bis(acetamido)-2,4,6-trideoxy-beta-L-altropyranose; 2,4-Bis(acetamido)-2,4,6-trideoxy-beta-L-altropyranose; Pseudaminic acid; CMP-pseudaminic acid; UDP-N,N'-diacetylbacillosamine; UDP-2-acetamido-3-amino-2,3-dideoxy-alpha-D-glucuronate; UDP-2-acetamido-2-deoxy-alpha-D-ribo-hex-3-uluronate; N,N'-Diacetyllegionaminate; CMP-N,N'-diacetyllegionaminate; 2,4-Diacetamido-2,4,6-trideoxy-D-mannopyranose; GDP-4-amino-4,6-dideoxy-alpha-D-mannose; GDP-4-acetamido-4,6-dideoxy-alpha-D-mannose; 3-Deoxy-D-glycero-D-galacto-non-2-ulopyranosonate; N-Acetylmuramic acid alpha-1-phosphate; 3-Deoxy-D-glycero-D-galacto-non-2-ulopyranosonate 9-phosphate; CMP-3-deoxy-D-glycero-D-galacto-non-2-ulopyranosonate; alpha-D-Galactosamine 1-phosphate; UDP-N-acetyl-alpha-D-xylosamine

## Modules complete in this genome
* UDP-Glc biosynthesis, Glc => UDP-Glc (M00549)
* UDP-GlcNAc biosynthesis, prokaryotes, Fru-6P => UDP-GlcNAc (M00909)
* UDP-MurNAc biosynthesis, Fru-6P => UDP-MurNAc (M00995)
* UDP-MurNAc biosynthesis, anhMurNAc => UDP-MurNAc (M00996)
* GDP-Man biosynthesis, Fru-6P => GDP-Man (M01000)

## Related pathways
* Glycolysis / Gluconeogenesis; Pentose and glucuronate interconversions; Fructose and mannose metabolism; Galactose metabolism; Ascorbate and aldarate metabolism; Starch and sucrose metabolism; Polyketide sugar unit biosynthesis; Acarbose and validamycin biosynthesis; Lipopolysaccharide biosynthesis; Peptidoglycan biosynthesis
